Organism: Actinopolyspora xinjiangensis. Proteins placed by automatic annotation (unreviewed entries).

Sub-pathway: pyridoxal 5'-phosphate from pyridoxine 5'-phosphate
Step 1 of 1: pyridoxal 5'-phosphate synthase (EC 1.4.3.5). Genes: pdxH (SAMN04487905_101329, A0A1H0P0K6)
  pyridoxine 5'-phosphate + O2 = pyridoxal 5'-phosphate + H2O2 [RHEA:15149]
  pyridoxamine 5'-phosphate + O2 + H2O = pyridoxal 5'-phosphate + H2O2 + NH4(+) [RHEA:15817]

Pathway: pyridoxal 5'-phosphate salvage (cofactor metabolism) in Actinopolyspora xinjiangensis.
